One subsystem of EMBL GEMs Paenibacillus odorifer DSM 15391, a genome-scale metabolic model of Paenibacillus odorifer DSM 15391: 35 reactions and 18 genes.
The model file names no subsystems; reactions are grouped by the subsystem or pathway that their identifiers have in BiGG, VMH, KEGG or MetaCyc, so a group may be only a fragment of its pathway.

reaction | equation | compartment | EC | gene rule | PMID
3-cis-2-trans-enoyl-CoA isomerase | Tetradecenoyl-CoA (n-C14:1CoA) ⇌ Trans-Tetradec-2-enoyl-CoA | cytosol | 5.3.3.8 | WP_038572471.1 | -
3-cis-2-trans-enoyl-CoA isomerase | Hexadecenoyl-CoA (n-C16:1CoA) ⇌ Trans-Hexadec-2-enoyl-CoA | cytosol | 5.3.3.8 | WP_038572471.1 | -
3-hydroxyacyl-CoA dehydratase (3-hydroxyhexadecanoyl-CoA) | (S)-3-Hydroxyhexadecanoyl-CoA ⇌ H2O + Trans-Hexadec-2-enoyl-CoA | cytosol | 4.2.1.74 | - | -
3-cis-2-trans-enoyl-CoA isomerase | Octadecenoyl-CoA (n-C18:1CoA) ⇌ Trans-Octadec-2-enoyl-CoA | cytosol | 5.3.3.8 | WP_038572471.1 | -
3-hydroxyacyl-CoA dehydratase (3-hydroxyoctadecanoyl-CoA) | (S)-3-Hydroxyoctadecanoyl-CoA ⇌ H2O + Trans-Octadec-2-enoyl-CoA | cytosol | 4.2.1.134 | - | -
Acetyl-CoA C-acetyltransferase | 2 Acetyl-CoA ⇌ Acetoacetyl-CoA + Coenzyme A | cytosol | 2.3.1.9 | PODO_RS05905 | -
3-hydroxyacyl-CoA dehydrogenase (acetoacetyl-CoA) | Acetoacetyl-CoA + H+ + Nicotinamide adenine dinucleotide - reduced ⇌ (S)-3-Hydroxybutanoyl-CoA + Nicotinamide adenine dinucleotide | cytosol | 1.1.1.35 | PODO_RS19870 | -
3-hydroxyacyl-CoA dehydrogenase (acetoacetyl-CoA) | (S)-3-Hydroxybutanoyl-CoA + Nicotinamide adenine dinucleotide → Acetoacetyl-CoA + H+ + Nicotinamide adenine dinucleotide - reduced | cytosol | 1.1.1.35 | WP_038572471.1 | -
Acetyl-CoA C-acyltransferase (butanoyl-CoA) (r) | Acetyl-CoA + Butanoyl-CoA ⇌ 3-Oxohexanoyl-CoA + Coenzyme A | cytosol | 2.3.1.9 | PODO_RS05905 | -
3-hydroxyacyl-CoA dehydrogenase (3-oxohexanoyl-CoA) | 3-Oxohexanoyl-CoA + H+ + Nicotinamide adenine dinucleotide - reduced ⇌ (S)-3-Hydroxyhexanoyl-CoA + Nicotinamide adenine dinucleotide | cytosol | 1.1.1.35 | PODO_RS19870 | -
3-hydroxyacyl-CoA dehydrogenase (3-oxohexanoyl-CoA) | (S)-3-Hydroxyhexanoyl-CoA + Nicotinamide adenine dinucleotide → 3-Oxohexanoyl-CoA + H+ + Nicotinamide adenine dinucleotide - reduced | cytosol | 1.1.1.35 | WP_038572471.1 | -
Acetyl-CoA C-acyltransferase (hexanoyl-CoA) (r) | Acetyl-CoA + Hexanoyl-CoA (n-C6:0CoA) ⇌ 3-Oxooctanoyl-CoA + Coenzyme A | cytosol | 2.3.1.9 | PODO_RS05905 | -
3-hydroxyacyl-CoA dehydrogenase (3-oxooctanoyl-CoA) | 3-Oxooctanoyl-CoA + H+ + Nicotinamide adenine dinucleotide - reduced ⇌ (S)-3-Hydroxyoctanoyl-CoA + Nicotinamide adenine dinucleotide | cytosol | 1.1.1.35 | PODO_RS19870 | -
3-hydroxyacyl-CoA dehydrogenase (3-oxooctanoyl-CoA) | (S)-3-Hydroxyoctanoyl-CoA + Nicotinamide adenine dinucleotide → 3-Oxooctanoyl-CoA + H+ + Nicotinamide adenine dinucleotide - reduced | cytosol | 1.1.1.35 | WP_038572471.1 | -
Acetyl-CoA C-acyltransferase (octanoyl-CoA) (r) | Acetyl-CoA + Octanoyl-CoA (n-C8:0CoA) ⇌ 3-Oxodecanoyl-CoA + Coenzyme A | cytosol | 2.3.1.9 | PODO_RS05905 | -
3-hydroxyacyl-CoA dehydrogenase (3-oxodecanoyl-CoA) | 3-Oxodecanoyl-CoA + H+ + Nicotinamide adenine dinucleotide - reduced ⇌ (S)-3-Hydroxydecanoyl-CoA + Nicotinamide adenine dinucleotide | cytosol | 1.1.1.35 | PODO_RS19870 | -
3-hydroxyacyl-CoA dehydrogenase (3-oxodecanoyl-CoA) | (S)-3-Hydroxydecanoyl-CoA + Nicotinamide adenine dinucleotide → 3-Oxodecanoyl-CoA + H+ + Nicotinamide adenine dinucleotide - reduced | cytosol | 1.1.1.35 | WP_038572471.1 | -
Acetyl-CoA C-acyltransferase (decanoyl-CoA) (r) | 3-Oxododecanoyl-CoA + Coenzyme A → Acetyl-CoA + Decanoyl-CoA (n-C10:0CoA) | cytosol | 2.3.1.9 | PODO_RS05905 | -
Acetyl-CoA C-acyltransferase (dodecanoyl-CoA) (r) | Acetyl-CoA + Dodecanoyl-CoA (n-C12:0CoA) ⇌ 3-Oxotetradecanoyl-CoA + Coenzyme A | cytosol | 2.3.1.9 | PODO_RS05905 | -
3-hydroxyacyl-CoA dehydrogenase (3-oxotetradecanoyl-CoA) | 3-Oxotetradecanoyl-CoA + H+ + Nicotinamide adenine dinucleotide - reduced ⇌ (S)-3-Hydroxytetradecanoyl-CoA + Nicotinamide adenine dinucleotide | cytosol | 1.1.1.35 | PODO_RS19870 | -
3-hydroxyacyl-CoA dehydrogenase (3-oxotetradecanoyl-CoA) | (S)-3-Hydroxytetradecanoyl-CoA + Nicotinamide adenine dinucleotide → 3-Oxotetradecanoyl-CoA + H+ + Nicotinamide adenine dinucleotide - reduced | cytosol | 1.1.1.35 | WP_038572471.1 | -
Acetyl-CoA C-acyltransferase (tetradecanoyl-CoA) (r) | Acetyl-CoA + Tetradecanoyl-CoA (n-C14:0CoA) ⇌ 3-Oxohexadecanoyl-CoA + Coenzyme A | cytosol | 2.3.1.9 | PODO_RS05905 | -
3-hydroxyacyl-CoA dehydrogenase (3-oxohexadecanoyl-CoA) | 3-Oxohexadecanoyl-CoA + H+ + Nicotinamide adenine dinucleotide - reduced ⇌ (S)-3-Hydroxyhexadecanoyl-CoA + Nicotinamide adenine dinucleotide | cytosol | 1.1.1.35 | PODO_RS19870 | -
3-hydroxyacyl-CoA dehydrogenase (3-oxohexadecanoyl-CoA) | (S)-3-Hydroxyhexadecanoyl-CoA + Nicotinamide adenine dinucleotide → 3-Oxohexadecanoyl-CoA + H+ + Nicotinamide adenine dinucleotide - reduced | cytosol | 1.1.1.35 | WP_038572471.1 | -
Acetyl-CoA carboxylase | Acetyl-CoA + ATP + Bicarbonate → ADP + H+ + Malonyl-CoA + Phosphate | cytosol | 6.4.1.2 | accD and PODO_RS09115 and accC and accB and PODO_RS19925 | -
Malonyl-CoA-ACP transacylase | Acyl carrier protein + Malonyl-CoA ⇌ Coenzyme A + Malonyl-[acyl-carrier protein] | cytosol | 2.3.1.86 | - | -
Beta-ketoacyl-ACP synthase | Acetyl-ACP + H+ + Malonyl-[acyl-carrier protein] → Acyl carrier protein + Acetoacetyl-ACP + CO2 | cytosol | 2.3.1.86 | WP_036686488.1 or PODO_RS26180 or fabF or (WP_036686488.1 and fabF) | -
Acetyl-CoA ACP transacylase | Acyl carrier protein + Acetyl-CoA ⇌ Acetyl-ACP + Coenzyme A | cytosol | 2.3.1.86 | PODO_RS20285 or WP_036686488.1 or PODO_RS18685 or PODO_RS26180 or fabF or (PODO_RS20285 and PODO_RS13090) or (PODO_RS13090 and PODO_RS18685) | -
Beta-ketoacyl-ACP synthase (2) | Acetyl-CoA + H+ + Malonyl-[acyl-carrier protein] → Acetoacetyl-ACP + CO2 + Coenzyme A | cytosol | 2.3.1.180 | PODO_RS20285 or WP_036686488.1 or PODO_RS18685 or PODO_RS26180 or fabF or (WP_036686488.1 and fabF) | -
3-hydroxy-myristoyl-ACP synthesis | Dodecanoyl-ACP (n-C12:0ACP) + 2 H+ + Malonyl-[acyl-carrier protein] + Nicotinamide adenine dinucleotide phosphate - reduced → (R)-3-Hydroxytetradecanoyl-[acyl-carrier protein] + Acyl carrier protein + CO2 + Nicotinamide adenine dinucleotide phosphate | cytosol | - | (PODO_RS21625 and fabF) or (PODO_RS14045 and WP_036686488.1 and fabF) or (WP_036686488.1 and fabG and fabF) or (WP_036686488.1 and PODO_RS28900 and fabF) | -
Malonyl-ACP decarboxylase | H+ + Malonyl-[acyl-carrier protein] → Acetyl-ACP + CO2 | cytosol | 4.1.1.87 | WP_036686488.1 or PODO_RS26180 or fabF | -
3-hydroxyacyl-CoA dehydrogenase (3-oxododecanoyl-CoA) | 3-Oxododecanoyl-CoA + H+ + Nicotinamide adenine dinucleotide - reduced ⇌ (S)-3-Hydroxydodecanoyl-CoA + Nicotinamide adenine dinucleotide | cytosol | 1.1.1.35 | PODO_RS19870 | -
3-hydroxyacyl-CoA dehydrogenase (3-oxododecanoyl-CoA) | (S)-3-Hydroxydodecanoyl-CoA + Nicotinamide adenine dinucleotide → 3-Oxododecanoyl-CoA + H+ + Nicotinamide adenine dinucleotide - reduced | cytosol | 1.1.1.35 | WP_038572471.1 | -
3-hydroxyacyl-CoA dehydrogenase (3-oxooctadecanoyl-CoA), peroxisomal | 3-Oxooctadecanoyl-CoA + H+ + Nicotinamide adenine dinucleotide - reduced ⇌ (S)-3-Hydroxyoctadecanoyl-CoA + Nicotinamide adenine dinucleotide | cytosol | 1.1.1.35 | PODO_RS19870 | -
3-hydroxyacyl-CoA dehydrogenase (3-oxooctadecanoyl-CoA) | (S)-3-Hydroxyoctadecanoyl-CoA + Nicotinamide adenine dinucleotide → 3-Oxooctadecanoyl-CoA + H+ + Nicotinamide adenine dinucleotide - reduced | cytosol | 1.1.1.35 | WP_038572471.1 | -

Genes: PODO_RS05905, accD, PODO_RS09115, accC, accB, PODO_RS19925, PODO_RS20285, WP_036686488.1, PODO_RS18685, PODO_RS26180, fabF, PODO_RS13090, WP_038572471.1, PODO_RS19870, PODO_RS21625, PODO_RS14045, fabG, PODO_RS28900

Subsystem: Membrane Lipid Metabolism